One subsystem of EMBL GEMs Azotobacter chroococcum NCIMB 8003, a genome-scale metabolic model of Azotobacter chroococcum NCIMB 8003: 121 reactions and 55 genes.
The model file names no subsystems; reactions are grouped by the subsystem or pathway that their identifiers have in BiGG, VMH, KEGG or MetaCyc, so a group may be only a fragment of its pathway.

1. 3-oxoacyl-[acyl-carrier-protein] reductase (n-C4:0), EC 1.1.1.100
   Acetoacetyl-ACP + H+ + NADPH <-> (3R)-3-Hydroxyacyl-[acyl-carrier protein] + NADP+  (cytosol)
   Genes: WP_039805394.1 or WP_039805565.1 or WP_039806090.1 or WP_040107278.1 or phbB

2. 3-hydroxyacyl-[acyl-carrier-protein] dehydratase (n-C4:0), EC 4.2.1.58
   (3R)-3-Hydroxyacyl-[acyl-carrier protein] -> But-2-enoyl-[acyl-carrier protein] + H2O  (cytosol)
   Genes: fabA or fabZ

3. Enoyl-[acyl-carrier-protein] reductase (NADH) (n-C4:0), EC 2.3.1.-
   But-2-enoyl-[acyl-carrier protein] + H+ + NADH -> Butyryl-ACP (n-C4:0ACP) + NAD+  (cytosol)
   Genes: WP_039803717.1 or WP_039807165.1

4. 3-oxoacyl-[acyl-carrier-protein] synthase (n-C6:0), EC 2.3.1.86
   Butyryl-ACP (n-C4:0ACP) + H+ + Malonyl-[acyl-carrier protein] -> 3-Oxohexanoyl-[acyl-carrier protein] + Acyl carrier protein + CO2  (cytosol)
   Genes: WP_039803808.1 or WP_039805367.1 or WP_039806238.1

5. 3-oxoacyl-[acyl-carrier-protein] reductase (n-C6:0), EC 2.3.1.86
   3-Oxohexanoyl-[acyl-carrier protein] + H+ + NADPH <-> (R)-3-Hydroxyhexanoyl-[acyl-carrier protein] + NADP+  (cytosol)
   Genes: WP_039805394.1 or WP_039805565.1 or WP_039806090.1 or WP_040107278.1 or phbB

6. 3-hydroxyacyl-[acyl-carrier-protein] dehydratase (n-C6:0), EC 4.2.1.59
   (R)-3-Hydroxyhexanoyl-[acyl-carrier protein] -> H2O + Trans-Hex-2-enoyl-[acyl-carrier protein]  (cytosol)
   Genes: fabA or fabZ

7. Enoyl-[acyl-carrier-protein] reductase (NADH) (n-C6:0), EC 2.3.1.-
   H+ + NADH + Trans-Hex-2-enoyl-[acyl-carrier protein] -> Hexanoyl-ACP (n-C6:0ACP) + NAD+  (cytosol)
   Genes: WP_039803717.1 or WP_039807165.1

8. 3-oxoacyl-[acyl-carrier-protein] synthase (n-C8:0), EC 2.3.1.86
   H+ + Hexanoyl-ACP (n-C6:0ACP) + Malonyl-[acyl-carrier protein] -> 3-Oxooctanoyl-[acyl-carrier protein] + Acyl carrier protein + CO2  (cytosol)
   Genes: WP_039803808.1 or WP_039805367.1 or WP_039806238.1

9. 3-oxoacyl-[acyl-carrier-protein] reductase (n-C8:0), EC 2.3.1.86
   3-Oxooctanoyl-[acyl-carrier protein] + H+ + NADPH <-> (R)-3-Hydroxyoctanoyl-[acyl-carrier protein] + NADP+  (cytosol)
   Genes: WP_039805394.1 or WP_039805565.1 or WP_039806090.1 or WP_040107278.1 or phbB

10. 3-hydroxyacyl-[acyl-carrier-protein] dehydratase (n-C8:0), EC 4.2.1.59
   (R)-3-Hydroxyoctanoyl-[acyl-carrier protein] -> H2O + Trans-Oct-2-enoyl-[acyl-carrier protein]  (cytosol)
   Genes: fabA or fabZ

11. Enoyl-[acyl-carrier-protein] reductase (NADH) (n-C8:0), EC 2.3.1.-
   H+ + NADH + Trans-Oct-2-enoyl-[acyl-carrier protein] -> NAD+ + Octanoyl-ACP (n-C8:0ACP)  (cytosol)
   Genes: WP_039803717.1 or WP_039807165.1

12. 3-oxoacyl-[acyl-carrier-protein] synthase (n-C10:0), EC 2.3.1.86
   H+ + Malonyl-[acyl-carrier protein] + Octanoyl-ACP (n-C8:0ACP) -> 3-Oxodecanoyl-[acyl-carrier protein] + Acyl carrier protein + CO2  (cytosol)
   Genes: WP_039803808.1 or WP_039805367.1 or WP_039806238.1

13. 3-oxoacyl-[acyl-carrier-protein] reductase (n-C10:0), EC 2.3.1.86
   3-Oxodecanoyl-[acyl-carrier protein] + H+ + NADPH <-> (R)-3-Hydroxydecanoyl-[acyl-carrier protein] + NADP+  (cytosol)
   Genes: WP_039805394.1 or WP_039805565.1 or WP_039806090.1 or WP_040107278.1 or phbB

14. 3-hydroxyacyl-[acyl-carrier-protein] dehydratase (n-C10:0), EC 4.2.1.59
   (R)-3-Hydroxydecanoyl-[acyl-carrier protein] -> H2O + Trans-Dec-2-enoyl-[acyl-carrier protein]  (cytosol)
   Genes: fabA or fabZ

15. Enoyl-[acyl-carrier-protein] reductase (NADH) (n-C10:0), EC 2.3.1.-
   H+ + NADH + Trans-Dec-2-enoyl-[acyl-carrier protein] -> Decanoyl-ACP (n-C10:0ACP) + NAD+  (cytosol)
   Genes: WP_039803717.1 or WP_039807165.1

16. 3-oxoacyl-[acyl-carrier-protein] synthase (n-C12:0), EC 2.3.1.86
   Decanoyl-ACP (n-C10:0ACP) + H+ + Malonyl-[acyl-carrier protein] -> 3-Oxododecanoyl-[acyl-carrier protein] + Acyl carrier protein + CO2  (cytosol)
   Genes: WP_039803808.1 or WP_039805367.1 or WP_039806238.1

17. 3-oxoacyl-[acyl-carrier-protein] reductase (n-C12:0), EC 2.3.1.86
   3-Oxododecanoyl-[acyl-carrier protein] + H+ + NADPH <-> (R)-3-Hydroxydodecanoyl-[acyl-carrier protein] + NADP+  (cytosol)
   Genes: WP_039805394.1 or WP_039805565.1 or WP_039806090.1 or WP_040107278.1 or phbB

18. 3-hydroxyacyl-[acyl-carrier-protein] dehydratase (n-C12:0), EC 4.2.1.59
   (R)-3-Hydroxydodecanoyl-[acyl-carrier protein] -> H2O + Trans-Dodec-2-enoyl-[acyl-carrier protein]  (cytosol)
   Genes: fabA or fabZ

19. Enoyl-[acyl-carrier-protein] reductase (NADH) (n-C12:0), EC 2.3.1.-
   H+ + NADH + Trans-Dodec-2-enoyl-[acyl-carrier protein] -> Dodecanoyl-ACP (n-C12:0ACP) + NAD+  (cytosol)
   Genes: WP_039803717.1 or WP_039807165.1

20. 3-oxoacyl-[acyl-carrier-protein] synthase (n-C14:0), EC 2.3.1.86
   Dodecanoyl-ACP (n-C12:0ACP) + H+ + Malonyl-[acyl-carrier protein] -> 3-Oxotetradecanoyl-[acyl-carrier protein] + Acyl carrier protein + CO2  (cytosol)
   Genes: WP_039803808.1 or WP_039805367.1 or WP_039806238.1

21. 3-oxoacyl-[acyl-carrier-protein] reductase (n-C14:0), EC 2.3.1.86
   3-Oxotetradecanoyl-[acyl-carrier protein] + H+ + NADPH <-> (R)-3-Hydroxytetradecanoyl-[acyl-carrier protein] + NADP+  (cytosol)
   Genes: WP_039805394.1 or WP_039805565.1 or WP_039806090.1 or WP_040107278.1 or phbB

22. 3-hydroxyacyl-[acyl-carrier-protein] dehydratase (n-C14:0), EC 4.2.1.59
   (R)-3-Hydroxytetradecanoyl-[acyl-carrier protein] -> H2O + Trans-Tetradec-2-enoyl-[acyl-carrier protein]  (cytosol)
   Genes: fabA or fabZ

23. Enoyl-[acyl-carrier-protein] reductase (NADH) (n-C14:0), EC 2.3.1.-
   H+ + NADH + Trans-Tetradec-2-enoyl-[acyl-carrier protein] -> Myristoyl-ACP (n-C14:0ACP) + NAD+  (cytosol)
   Genes: WP_039803717.1 or WP_039807165.1

24. 3-oxoacyl-[acyl-carrier-protein] synthase (n-C16:0), EC 2.3.1.86
   H+ + Malonyl-[acyl-carrier protein] + Myristoyl-ACP (n-C14:0ACP) -> 3-Oxohexadecanoyl-[acyl-carrier protein] + Acyl carrier protein + CO2  (cytosol)
   Genes: WP_039803808.1 or WP_039805367.1 or WP_039806238.1

25. 3-oxoacyl-[acyl-carrier-protein] reductase (n-C16:0), EC 2.3.1.86
   3-Oxohexadecanoyl-[acyl-carrier protein] + H+ + NADPH <-> R-3-hydroxypalmitoyl-[acyl-carrier protein] + NADP+  (cytosol)
   Genes: WP_039805394.1 or WP_039805565.1 or WP_039806090.1 or WP_040107278.1 or phbB

26. 3-hydroxyacyl-[acyl-carrier-protein] dehydratase (n-C16:0), EC 4.2.1.59
   R-3-hydroxypalmitoyl-[acyl-carrier protein] -> H2O + Trans-Hexadec-2-enoyl-[acyl-carrier protein]  (cytosol)
   Genes: fabA or fabZ

27. Enoyl-[acyl-carrier-protein] reductase (NADH) (n-C16:0), EC 1.3.1.9
   H+ + NADH + Trans-Hexadec-2-enoyl-[acyl-carrier protein] -> NAD+ + Palmitoyl-ACP (n-C16:0ACP)  (cytosol)
   Genes: WP_039803717.1 or WP_039807165.1

28. 3-oxoacyl-[acyl-carrier-protein] synthase (n-C18:0), EC 2.3.1.41
   H+ + Malonyl-[acyl-carrier protein] + Palmitoyl-ACP (n-C16:0ACP) -> 3-Oxooctadecanoyl-[acyl-carrier protein] + Acyl carrier protein + CO2  (cytosol)
   Genes: WP_039803808.1 or WP_039806238.1

29. 3-oxoacyl-[acyl-carrier-protein] reductase (n-C18:0), EC 1.1.1.100
   3-Oxooctadecanoyl-[acyl-carrier protein] + H+ + NADPH <-> (R)-3-Hydroxyoctadecanoyl-[acyl-carrier protein] + NADP+  (cytosol)
   Genes: WP_039805394.1 or WP_039805565.1 or WP_039806090.1 or WP_040107278.1 or phbB

30. 3-hydroxyacyl-[acyl-carrier-protein] dehydratase (n-C18:0), EC 4.2.1.61
   (R)-3-Hydroxyoctadecanoyl-[acyl-carrier protein] -> H2O + Trans-octadec-2-enoyl-[acyl-carrier protein]  (cytosol)
   Genes: fabA or fabZ

31. Enoyl-[acyl-carrier-protein] reductase (NADH) (n-C18:0), EC 1.3.1.9
   H+ + NADH + Trans-octadec-2-enoyl-[acyl-carrier protein] -> NAD+ + Octadecanoyl-ACP (n-C18:0ACP)  (cytosol)
   Genes: WP_039803717.1 or WP_039807165.1

32. Enoyl-[acyl-carrier-protein] reductase (NADPH) (n-C18:0), EC 1.3.1.10
   H+ + NADPH + Trans-octadec-2-enoyl-[acyl-carrier protein] -> NADP+ + Octadecanoyl-ACP (n-C18:0ACP)  (cytosol)
   Genes: WP_039803717.1 or WP_039807165.1

33. Acyl-[acyl-carrier-protein] synthetase (n-C14:0), EC 6.2.1.20
   Acyl carrier protein + ATP + Tetradecanoate (n-C14:0) -> AMP + Myristoyl-ACP (n-C14:0ACP) + Diphosphate  (cytosol)
   Genes: WP_039800813.1 or WP_039807319.1 or (acpP and WP_039807319.1)

34. Fatty-acyl-ACP hydrolase, EC 3.1.2.14
   H2O + Myristoyl-ACP (n-C14:0ACP) -> Acyl carrier protein + H+ + Tetradecanoate (n-C14:0)  (cytosol)
   Genes: ACG10_RS15065

35. Acyl-[acyl-carrier-protein] synthetase  (n-C14:1), EC 6.2.1.20
   Acyl carrier protein + ATP + Tetradecenoate (n-C14:1) -> AMP + Diphosphate + Cis-tetradec-7-enoyl-[acyl-carrier protein] (n-C14:1)  (cytosol)
   Genes: WP_039800813.1 or WP_039807319.1 or (acpP and WP_039807319.1)

36. 3-oxoacyl-[acyl-carrier-protein] synthase (n-C16:1), EC 2.3.1.41
   H+ + Malonyl-[acyl-carrier protein] + Cis-tetradec-7-enoyl-[acyl-carrier protein] (n-C14:1) -> 3-oxo-cis-palm-9-eoyl-[acyl-carrier protein] + Acyl carrier protein + CO2  (cytosol)
   Genes: WP_039803808.1 or WP_039806238.1

37. 3-oxoacyl-[acyl-carrier-protein] reductase (n-C16:1), EC 1.1.1.100
   3-oxo-cis-palm-9-eoyl-[acyl-carrier protein] + H+ + NADPH -> (R)-3-hydroxy-cis-palm-9-eoyl-[acyl-carrier protein] + NADP+  (cytosol)
   Genes: WP_039805394.1 or WP_039805565.1 or WP_039806090.1 or WP_040107278.1 or phbB

38. 3-hydroxyacyl-[acyl-carrier-protein] dehydratase (n-C16:1), EC 4.2.1.61
   (R)-3-hydroxy-cis-palm-9-eoyl-[acyl-carrier protein] -> H2O + Trans-3-cis-9-palmitoleoyl-[acyl-carrier protein]  (cytosol)
   Genes: fabA or fabZ

39. Enoyl-[acyl-carrier-protein] reductase (NADH) (n-C16:1), EC 1.3.1.9
   H+ + NADH + Trans-3-cis-9-palmitoleoyl-[acyl-carrier protein] -> Cis-hexadec-9-enoyl-[acyl-carrier protein] (n-C16:1) + NAD+  (cytosol)
   Genes: WP_039803717.1 or WP_039807165.1

40. 3-oxoacyl-[acyl-carrier-protein] synthase (n-C18:1), EC 2.3.1.179
   H+ + Cis-hexadec-9-enoyl-[acyl-carrier protein] (n-C16:1) + Malonyl-[acyl-carrier protein] -> 3-oxo-cis-vacc-11-enoyl-[acyl-carrier protein] + Acyl carrier protein + CO2  (cytosol)
   Genes: WP_039803808.1 or WP_039806238.1

41. 3-oxoacyl-[acyl-carrier-protein] reductase (n-C18:1), EC 1.1.1.100
   3-oxo-cis-vacc-11-enoyl-[acyl-carrier protein] + H+ + NADPH -> (R)-3-hydroxy-cis-vacc-11-enoyl-[acyl-carrier protein] + NADP+  (cytosol)
   Genes: WP_039805394.1 or WP_039805565.1 or WP_039806090.1 or WP_040107278.1 or phbB

42. 3-hydroxyacyl-[acyl-carrier-protein] dehydratase (n-C18:1), EC 4.2.1.61
   (R)-3-hydroxy-cis-vacc-11-enoyl-[acyl-carrier protein] -> H2O + Trans-3-cis-11-vacceoyl-[acyl-carrier protein]  (cytosol)
   Genes: fabA or fabZ

43. Enoyl-[acyl-carrier-protein] reductase (NADH) (n-C18:1), EC 1.3.1.9
   H+ + NADH + Trans-3-cis-11-vacceoyl-[acyl-carrier protein] -> NAD+ + Cis-octadec-11-enoyl-[acyl-carrier protein] (n-C18:1)  (cytosol)
   Genes: WP_039803717.1 or WP_039807165.1

44. Enoyl-[acyl-carrier-protein] reductase (NADPH) (n-C18:1), EC 1.3.1.10
   H+ + NADPH + Trans-3-cis-11-vacceoyl-[acyl-carrier protein] -> NADP+ + Cis-octadec-11-enoyl-[acyl-carrier protein] (n-C18:1)  (cytosol)
   Genes: WP_039803717.1 or WP_039807165.1

45. Acyl-[acyl-carrier-protein] synthetase  (n-C16:0), EC 6.2.1.20
   Acyl carrier protein + ATP + Hexadecanoate (n-C16:0) -> AMP + Palmitoyl-ACP (n-C16:0ACP) + Diphosphate  (cytosol)
   Genes: WP_039800813.1 or WP_039807319.1 or (acpP and WP_039807319.1)

46. Fatty-acyl-ACP hydrolase, EC 3.1.2.14
   H2O + Palmitoyl-ACP (n-C16:0ACP) -> Acyl carrier protein + H+ + Hexadecanoate (n-C16:0)  (cytosol)
   Genes: ACG10_RS15065

47. Acyl-[acyl-carrier-protein] synthetase  (n-C16:1)
   Acyl carrier protein + ATP + Hexadecenoate (n-C16:1) -> AMP + Cis-hexadec-9-enoyl-[acyl-carrier protein] (n-C16:1) + Diphosphate  (cytosol)
   Genes: WP_039800813.1 or WP_039807319.1 or (acpP and WP_039807319.1)

48. Fatty-acyl-ACP hydrolase, EC 3.1.2.14
   H2O + Cis-hexadec-9-enoyl-[acyl-carrier protein] (n-C16:1) -> Acyl carrier protein + H+ + Hexadecenoate (n-C16:1)  (cytosol)
   Genes: ACG10_RS15065

49. Acyl-[acyl-carrier-protein] synthetase  (n-C18:1)
   Acyl carrier protein + ATP + Octadecenoate (n-C18:1) -> AMP + Cis-octadec-11-enoyl-[acyl-carrier protein] (n-C18:1) + Diphosphate  (cytosol)
   Genes: WP_039800813.1 or WP_039807319.1 or (acpP and WP_039807319.1)

50. Acyl-[acyl-carrier-protein] synthetase  (n-C18:0), EC 6.2.1.20
   Acyl carrier protein + ATP + Octadecanoate (n-C18:0) -> AMP + Octadecanoyl-ACP (n-C18:0ACP) + Diphosphate  (cytosol)
   Genes: WP_039800813.1 or (acpP and WP_039807319.1)

51. Acyl-[acyl-carrier-protein] synthetase  (n-C12:0), EC 6.2.1.
   Acyl carrier protein + ATP + Dodecanoate (n-C12:0) -> AMP + Dodecanoyl-ACP (n-C12:0ACP) + Diphosphate  (cytosol)
   Genes: WP_039800813.1 or (acpP and WP_039807319.1)

52. Fatty-acyl-ACP hydrolase, EC 3.1.2.21
   Dodecanoyl-ACP (n-C12:0ACP) + H2O -> Acyl carrier protein + Dodecanoate (n-C12:0) + H+  (cytosol)
   Genes: ACG10_RS15065

53. Acyl-[acyl-carrier-protein] synthetase  (n-C10:0), EC 6.2.1.20
   Acyl carrier protein + ATP + Decanoate (n-C10:0) -> AMP + Decanoyl-ACP (n-C10:0ACP) + Diphosphate  (cytosol)
   Genes: WP_039800813.1 or (acpP and WP_039807319.1)

54. Fatty-acyl-ACP hydrolase, EC 3.1.2.21
   Decanoyl-ACP (n-C10:0ACP) + H2O -> Acyl carrier protein + Decanoate (n-C10:0) + H+  (cytosol)
   Genes: ACG10_RS15065

55. Acyl-[acyl-carrier-protein] synthetase  (n-C8:0), EC 6.2.1.
   Acyl carrier protein + ATP + Octanoate (n-C8:0) -> AMP + Octanoyl-ACP (n-C8:0ACP) + Diphosphate  (cytosol)
   Genes: WP_039800813.1 or (acpP and WP_039807319.1)

56. Fatty-acyl-ACP hydrolase, EC 3.1.2.21
   H2O + Octanoyl-ACP (n-C8:0ACP) -> Acyl carrier protein + H+ + Octanoate (n-C8:0)  (cytosol)
   Genes: ACG10_RS15065

57. Enoyl-[acyl-carrier-protein] reductase (NADPH) (n-C16:1), EC 1.3.1.10
   H+ + NADPH + Trans-3-cis-9-palmitoleoyl-[acyl-carrier protein] -> Cis-hexadec-9-enoyl-[acyl-carrier protein] (n-C16:1) + NADP+  (cytosol)
   Genes: WP_039803717.1 or WP_039807165.1

58. Fatty-acyl-ACP hydrolase, EC 3.1.2.14
   H2O + Cis-tetradec-7-enoyl-[acyl-carrier protein] (n-C14:1) -> Acyl carrier protein + H+ + Tetradecenoate (n-C14:1)  (cytosol)
   Genes: ACG10_RS15065

59. Enoyl-[acyl-carrier-protein] reductase (NADPH) (n-C16:0), EC 1.3.1.10
   H+ + NADPH + Trans-Hexadec-2-enoyl-[acyl-carrier protein] -> NADP+ + Palmitoyl-ACP (n-C16:0ACP)  (cytosol)
   Genes: WP_039803717.1 or WP_039807165.1

60. Enoyl-[acyl-carrier-protein] reductase (NADPH) (n-C14:0), EC 2.3.1.86
   H+ + NADPH + Trans-Tetradec-2-enoyl-[acyl-carrier protein] -> Myristoyl-ACP (n-C14:0ACP) + NADP+  (cytosol)
   Genes: WP_039803717.1 or WP_039807165.1

61. Enoyl-[acyl-carrier-protein] reductase (NADPH) (n-C12:0), EC 2.3.1.86
   H+ + NADPH + Trans-Dodec-2-enoyl-[acyl-carrier protein] -> Dodecanoyl-ACP (n-C12:0ACP) + NADP+  (cytosol)
   Genes: WP_039803717.1 or WP_039807165.1

62. Enoyl-[acyl-carrier-protein] reductase (NADPH) (n-C10:0), EC 2.3.1.86
   H+ + NADPH + Trans-Dec-2-enoyl-[acyl-carrier protein] -> Decanoyl-ACP (n-C10:0ACP) + NADP+  (cytosol)
   Genes: WP_039803717.1 or WP_039807165.1

63. Trans-2-decenoyl-ACP isomerase
   Trans-Dec-2-enoyl-[acyl-carrier protein] <-> Cis-dec-3-enoyl-[acyl-carrier protein] (n-C10:1)  (cytosol)
   Genes: fabA

64. 3-oxoacyl-[acyl-carrier-protein] synthase (n-C12:1), EC 2.3.1.41
   Cis-dec-3-enoyl-[acyl-carrier protein] (n-C10:1) + H+ + Malonyl-[acyl-carrier protein] -> 3-oxo-cis-dodec-5-enoyl-[acyl-carrier protein] + Acyl carrier protein + CO2  (cytosol)
   Genes: WP_039803808.1 or WP_039806238.1

65. 3-oxoacyl-[acyl-carrier-protein] reductase (n-C12:1), EC 1.1.1.100
   3-oxo-cis-dodec-5-enoyl-[acyl-carrier protein] + H+ + NADPH -> (R)-3-hydroxy-cis-dodec-5-enoyl-[acyl-carrier protein] + NADP+  (cytosol)
   Genes: WP_039805394.1 or WP_039805565.1 or WP_039806090.1 or WP_040107278.1 or phbB

66. 3-hydroxyacyl-[acyl-carrier-protein] dehydratase (n-C12:1), EC 4.2.1.61
   (R)-3-hydroxy-cis-dodec-5-enoyl-[acyl-carrier protein] -> H2O + Trans-3-cis-5-dodecenoyl-[acyl-carrier protein]  (cytosol)
   Genes: fabA or fabZ

67. Enoyl-[acyl-carrier-protein] reductase (NADH) (n-C12:1), EC 1.3.1.9
   H+ + NADH + Trans-3-cis-5-dodecenoyl-[acyl-carrier protein] -> Cis-dodec-5-enoyl-[acyl-carrier protein] (n-C12:1) + NAD+  (cytosol)
   Genes: WP_039803717.1 or WP_039807165.1

68. 3-oxoacyl-[acyl-carrier-protein] synthase (n-C14:1), EC 2.3.1.41
   Cis-dodec-5-enoyl-[acyl-carrier protein] (n-C12:1) + H+ + Malonyl-[acyl-carrier protein] -> 3-oxo-cis-myristol-7-eoyl-[acyl-carrier protein] + Acyl carrier protein + CO2  (cytosol)
   Genes: WP_039803808.1 or WP_039806238.1

69. 3-oxoacyl-[acyl-carrier-protein] reductase (n-C14:1), EC 1.1.1.100
   3-oxo-cis-myristol-7-eoyl-[acyl-carrier protein] + H+ + NADPH -> (R)-3-hydroxy-cis-myristol-7-eoyl-[acyl-carrier protein] + NADP+  (cytosol)
   Genes: WP_039805394.1 or WP_039805565.1 or WP_039806090.1 or WP_040107278.1 or phbB

70. 3-hydroxyacyl-[acyl-carrier-protein] dehydratase (n-C14:1), EC 4.2.1.61
   (R)-3-hydroxy-cis-myristol-7-eoyl-[acyl-carrier protein] -> H2O + Trans-3-cis-7-myristoleoyl-[acyl-carrier protein]  (cytosol)
   Genes: fabA or fabZ

71. Enoyl-[acyl-carrier-protein] reductase (NADH) (n-C14:1), EC 1.3.1.9
   H+ + NADH + Trans-3-cis-7-myristoleoyl-[acyl-carrier protein] -> NAD+ + Cis-tetradec-7-enoyl-[acyl-carrier protein] (n-C14:1)  (cytosol)
   Genes: WP_039803717.1 or WP_039807165.1

72. Enoyl-[acyl-carrier-protein] reductase (NADPH) (n-C14:1), EC 1.3.1.10
   H+ + NADPH + Trans-3-cis-7-myristoleoyl-[acyl-carrier protein] -> NADP+ + Cis-tetradec-7-enoyl-[acyl-carrier protein] (n-C14:1)  (cytosol)
   Genes: WP_039803717.1 or WP_039807165.1

73. Enoyl-[acyl-carrier-protein] reductase (NADPH) (n-C12:1), EC 1.3.1.10
   H+ + NADPH + Trans-3-cis-5-dodecenoyl-[acyl-carrier protein] -> Cis-dodec-5-enoyl-[acyl-carrier protein] (n-C12:1) + NADP+  (cytosol)
   Genes: WP_039803717.1 or WP_039807165.1

74. Enoyl-[acyl-carrier-protein] reductase (NADPH) (n-C8:0), EC 2.3.1.86
   H+ + NADPH + Trans-Oct-2-enoyl-[acyl-carrier protein] -> NADP+ + Octanoyl-ACP (n-C8:0ACP)  (cytosol)
   Genes: WP_039803717.1 or WP_039807165.1

75. Enoyl-[acyl-carrier-protein] reductase (NADPH) (n-C6:0), EC 2.3.1.86
   H+ + NADPH + Trans-Hex-2-enoyl-[acyl-carrier protein] -> Hexanoyl-ACP (n-C6:0ACP) + NADP+  (cytosol)
   Genes: WP_039803717.1 or WP_039807165.1

76. Enoyl-[acyl-carrier-protein] reductase (NADPH) (n-C4:0), EC 2.3.1.86
   But-2-enoyl-[acyl-carrier protein] + H+ + NADPH -> Butyryl-ACP (n-C4:0ACP) + NADP+  (cytosol)
   Genes: WP_039803717.1 or WP_039807165.1

77. D-alanine-D-alanine ligase (reversible), EC 6.3.2.4
   2 D-Alanine + ATP <-> ADP + D-Alanyl-D-alanine + H+ + Phosphate  (cytosol)
   Genes: WP_039805578.1

78. UDP-N-acetylmuramoyl-L-alanyl-D-glutamyl-meso-2,6-diaminopimeloyl-D-alanyl-D-alanine synthetase, EC 6.3.2.10
   D-Alanyl-D-alanine + ATP + UDP-N-acetylmuramoyl-L-alanyl-D-gamma-glutamyl-meso-2,6-diaminopimelate -> ADP + H+ + Phosphate + UDP-N-acetylmuramoyl-L-alanyl-D-glutamyl-meso-2,6-diaminopimeloyl-D-alanyl-D-alanine  (cytosol)
   Genes: WP_039805584.1

79. Phospho-N-acetylmuramoyl-pentapeptide-transferase (meso-2,6-diaminopimelate), EC 2.7.8.13
   Undecaprenyl phosphate + UDP-N-acetylmuramoyl-L-alanyl-D-glutamyl-meso-2,6-diaminopimeloyl-D-alanyl-D-alanine -> Undecaprenyl-diphospho-N-acetylmuramoyl-L-alanyl-D-glutamyl-meso-2,6-diaminopimeloyl-D-alanyl-D-alanine + UMP  (cytosol)
   Genes: mraY

80. UDP-N-acetylglucosamine-N-acetylmuramyl-(pentapeptide)pyrophosphoryl-undecaprenol N-acetylglucosamine transferase, EC 2.4.1.227
   UDP-N-acetyl-D-glucosamine + Undecaprenyl-diphospho-N-acetylmuramoyl-L-alanyl-D-glutamyl-meso-2,6-diaminopimeloyl-D-alanyl-D-alanine -> H+ + Undecaprenyl-diphospho-N-acetylmuramoyl-(N-acetylglucosamine)-L-ala-D-glu-meso-2,6-diaminopimeloyl-D-ala-D-ala + UDP  (cytosol)
   Genes: WP_039805580.1

81. Ethanolamine ammonia-lyase, EC 4.3.1.7
   Ethanolamine -> Acetaldehyde + Ammonium  (cytosol)
   Genes: WP_039805840.1 and WP_039805841.1

82. Fatty-acid-CoA ligase (decanoate transport via vectoral Co-A coupling)
   ATP [cytosol] + CoA [cytosol] + Decanoate (n-C10:0) [periplasm] + H+ [periplasm] -> AMP [cytosol] + Decanoyl-CoA (n-C10:0CoA) [cytosol] + H+ [cytosol] + Diphosphate [cytosol]
   Genes: WP_039803134.1 or WP_039803645.1 or WP_039804114.1 or WP_039804676.1

83. Fatty-acid-CoA thioesterase (decanoate), EC 3.1.2.2
   Decanoyl-CoA (n-C10:0CoA) + H2O -> CoA + Decanoate (n-C10:0) + H+  (cytosol)
   Genes: WP_039805952.1

84. Fatty-acid-CoA ligase (dodecanoate transport via vectoral Co-A coupling)
   ATP [cytosol] + CoA [cytosol] + Dodecanoate (n-C12:0) [periplasm] + H+ [periplasm] -> AMP [cytosol] + Dodecanoyl-CoA (n-C12:0CoA) [cytosol] + H+ [cytosol] + Diphosphate [cytosol]
   Genes: WP_039803134.1 or WP_039803645.1 or WP_039804114.1 or WP_039804676.1

85. Fatty-acid-CoA thioesterase (dodecanoate), EC 3.1.2.2
   Dodecanoyl-CoA (n-C12:0CoA) + H2O -> CoA + Dodecanoate (n-C12:0) + H+  (cytosol)
   Genes: WP_039805952.1

86. Fatty-acid-CoA ligase (tetradecanoate transport via vectoral Co-A coupling)
   ATP [cytosol] + CoA [cytosol] + H+ [periplasm] + Tetradecanoate (n-C14:0) [periplasm] -> AMP [cytosol] + H+ [cytosol] + Diphosphate [cytosol] + Tetradecanoyl-CoA (n-C14:0CoA) [cytosol]
   Genes: WP_039803134.1 or WP_039803645.1 or WP_039804114.1 or WP_039804676.1

87. Fatty-acid-CoA thioesterase (tetradecanoate), EC 3.1.2.2
   H2O + Tetradecanoyl-CoA (n-C14:0CoA) -> CoA + H+ + Tetradecanoate (n-C14:0)  (cytosol)
   Genes: WP_039800913.1 or WP_039805952.1

88. Fatty-acid-CoA ligase (tetradecenoate transport via vectoral Co-A coupling)
   ATP [cytosol] + CoA [cytosol] + H+ [periplasm] + Tetradecenoate (n-C14:1) [periplasm] -> AMP [cytosol] + H+ [cytosol] + Diphosphate [cytosol] + Tetradecenoyl-CoA (n-C14:1CoA) [cytosol]
   Genes: WP_039803134.1 or WP_039804114.1 or WP_039804676.1

89. Fatty-acid-CoA thioesterase (tetradecenoate)
   H2O + Tetradecenoyl-CoA (n-C14:1CoA) -> CoA + H+ + Tetradecenoate (n-C14:1)  (cytosol)
   Genes: WP_039805952.1

90. Fatty-acid-CoA ligase (hexadecanoate transport via vectoral Co-A coupling)
   ATP [cytosol] + CoA [cytosol] + H+ [periplasm] + Hexadecanoate (n-C16:0) [periplasm] -> AMP [cytosol] + H+ [cytosol] + Palmitoyl-CoA (n-C16:0CoA) [cytosol] + Diphosphate [cytosol]
   Genes: WP_039803134.1 or WP_039803645.1 or WP_039804114.1 or WP_039804676.1

91. Fatty-acid-CoA thioesterase (hexadecanoate), EC 3.1.2.22
   H2O + Palmitoyl-CoA (n-C16:0CoA) -> CoA + H+ + Hexadecanoate (n-C16:0)  (cytosol)
   Genes: WP_039800913.1 or WP_039805952.1

92. Fatty-acid-CoA ligase (hexadecenoate transport via vectoral Co-A coupling)
   ATP [cytosol] + CoA [cytosol] + H+ [periplasm] + Hexadecenoate (n-C16:1) [periplasm] -> AMP [cytosol] + H+ [cytosol] + Hexadecenoyl-CoA (n-C16:1CoA) [cytosol] + Diphosphate [cytosol]
   Genes: WP_039803134.1 or WP_039804114.1 or WP_039804676.1

93. Fatty-acid-CoA thioesterase (hexadecenoate)
   H2O + Hexadecenoyl-CoA (n-C16:1CoA) -> CoA + H+ + Hexadecenoate (n-C16:1)  (cytosol)
   Genes: WP_039800913.1 or WP_039805952.1

94. Fatty-acid-CoA ligase (octadecanoate transport via vectoral Co-A coupling)
   ATP [cytosol] + CoA [cytosol] + H+ [periplasm] + Octadecanoate (n-C18:0) [periplasm] -> AMP [cytosol] + H+ [cytosol] + Diphosphate [cytosol] + Stearoyl-CoA (n-C18:0CoA) [cytosol]
   Genes: WP_039803134.1 or WP_039804114.1 or WP_039804676.1

95. Fatty-acid-CoA thioesterase (octadecanoate), EC 3.1.2.2
   H2O + Stearoyl-CoA (n-C18:0CoA) -> CoA + H+ + Octadecanoate (n-C18:0)  (cytosol)
   Genes: WP_039805952.1

96. Fatty-acid-CoA ligase (octadecenoate transport via vectoral Co-A coupling)
   ATP [cytosol] + CoA [cytosol] + H+ [periplasm] + Octadecenoate (n-C18:1) [periplasm] -> AMP [cytosol] + H+ [cytosol] + Octadecenoyl-CoA (n-C18:1CoA) [cytosol] + Diphosphate [cytosol]
   Genes: WP_039803134.1 or WP_039804114.1 or WP_039804676.1

97. Fatty-acid-CoA thioesterase (octadecenoate)
   H2O + Octadecenoyl-CoA (n-C18:1CoA) -> CoA + H+ + Octadecenoate (n-C18:1)  (cytosol)
   Genes: WP_039805952.1

98. Fatty-acid-CoA ligase (hexanoate transport via vectoral Co-A coupling)
   ATP [cytosol] + CoA [cytosol] + H+ [periplasm] + Hexanoate (n-C6:0) [periplasm] -> AMP [cytosol] + H+ [cytosol] + Hexanoyl-CoA (n-C6:0CoA) [cytosol] + Diphosphate [cytosol]
   Genes: WP_039803134.1 or WP_039803645.1 or WP_039804114.1 or WP_039804676.1

99. Fatty-acid-CoA thioesterase (hexanoate)
   H2O + Hexanoyl-CoA (n-C6:0CoA) -> CoA + H+ + Hexanoate (n-C6:0)  (cytosol)
   Genes: WP_039805952.1

100. Fatty-acid-CoA ligase (octanoate transport via vectoral Co-A coupling)
   ATP [cytosol] + CoA [cytosol] + H+ [periplasm] + Octanoate (n-C8:0) [periplasm] -> AMP [cytosol] + H+ [cytosol] + Octanoyl-CoA (n-C8:0CoA) [cytosol] + Diphosphate [cytosol]
   Genes: WP_039803134.1 or WP_039803645.1 or WP_039804114.1 or WP_039804676.1

101. Fatty-acid-CoA thioesterase (octanoate)
   H2O + Octanoyl-CoA (n-C8:0CoA) -> CoA + H+ + Octanoate (n-C8:0)  (cytosol)
   Genes: WP_039805952.1

102. Glucosamine-1-phosphate N-acetyltransferase, EC 2.3.1.157
   Acetyl-CoA + D-Glucosamine 1-phosphate -> N-Acetyl-D-glucosamine 1-phosphate + CoA + H+  (cytosol)
   Genes: WP_039807190.1 or WP_039807454.1 or WP_039808341.1

103. UDP-N-acetylglucosamine diphosphorylase, EC 2.7.7.23
   N-Acetyl-D-glucosamine 1-phosphate + H+ + UTP -> Diphosphate + UDP-N-acetyl-D-glucosamine  (cytosol)
   Genes: WP_039807190.1 or WP_039807454.1 or WP_039808341.1

104. UDP-N-acetylglucosamine 1-carboxyvinyltransferase, EC 2.5.1.7
   Phosphoenolpyruvate + UDP-N-acetyl-D-glucosamine -> Phosphate + UDP-N-acetyl-3-O-(1-carboxyvinyl)-D-glucosamine  (cytosol)
   Genes: WP_039805615.1

105. UDP-N-acetylenolpyruvoylglucosamine reductase, EC 1.3.1.98
   H+ + NADPH + UDP-N-acetyl-3-O-(1-carboxyvinyl)-D-glucosamine -> NADP+ + UDP-N-acetylmuramate  (cytosol)
   Genes: WP_039805414.1

106. UDP-N-acetylmuramoyl-L-alanine synthetase, EC 6.3.2.8
   L-Alanine + ATP + UDP-N-acetylmuramate -> ADP + H+ + Phosphate + UDP-N-acetylmuramoyl-L-alanine  (cytosol)
   Genes: WP_039805579.1

107. UDP-N-acetylmuramoyl-L-alanyl-D-glutamate synthetase, EC 6.3.2.9
   ATP + D-Glutamate + UDP-N-acetylmuramoyl-L-alanine -> ADP + H+ + Phosphate + UDP-N-acetylmuramoyl-L-alanyl-D-glutamate  (cytosol)
   Genes: WP_039805582.1

108. UDP-N-acetylmuramoyl-L-alanyl-D-glutamyl-meso-2,6-diaminopimelate synthetase, EC 6.3.2.13
   Meso-2,6-Diaminoheptanedioate + ATP + UDP-N-acetylmuramoyl-L-alanyl-D-glutamate -> ADP + H+ + Phosphate + UDP-N-acetylmuramoyl-L-alanyl-D-gamma-glutamyl-meso-2,6-diaminopimelate  (cytosol)
   Genes: WP_039805585.1

109. Glucose-1-phosphate thymidylyltransferase, EC 2.7.7.24
   DTTP + D-Glucose 1-phosphate + H+ -> DTDPglucose + Diphosphate  (cytosol)
   Genes: WP_039805136.1 or WP_039805157.1

110. DTDPglucose 4,6-dehydratase, EC 4.2.1.46
   DTDPglucose -> DTDP-4-dehydro-6-deoxy-D-glucose + H2O  (cytosol)
   Genes: WP_039805131.1 or WP_039805155.1

111. DTDP-4-dehydrorhamnose 3,5-epimerase, EC 5.1.3.13
   DTDP-4-dehydro-6-deoxy-D-glucose -> DTDP-4-dehydro-6-deoxy-L-mannose  (cytosol)
   Genes: WP_039805139.1

112. DTDP-4-dehydrorhamnose reductase, EC 1.1.1.133
   DTDP-4-dehydro-6-deoxy-L-mannose + H+ + NADPH -> DTDP-L-rhamnose + NADP+  (cytosol)
   Genes: WP_039805133.1 or WP_039806088.1

113. UTP-glucose-1-phosphate uridylyltransferase (irreversible), EC 2.7.7.9
   D-Glucose 1-phosphate + H+ + UTP -> Diphosphate + UDPglucose  (cytosol)
   Genes: WP_039804004.1

114. UDPglucose 6-dehydrogenase, EC 1.1.1.22
   H2O + 2 NAD+ + UDPglucose -> 3 H+ + 2 NADH + UDP-D-glucuronate  (cytosol)
   Genes: WP_039803677.1 or WP_039805129.1 or WP_039805744.1

115. Glutamine-fructose-6-phosphate transaminase, EC 2.6.1.16
   D-Fructose 6-phosphate + L-Glutamine -> D-Glucosamine 6-phosphate + L-Glutamate  (cytosol)
   Genes: WP_039807184.1

116. Phosphoglucosamine mutase, EC 5.4.2.10
   D-Glucosamine 1-phosphate <-> D-Glucosamine 6-phosphate  (cytosol)
   Genes: WP_039802061.1

117. Glutamate racemase, EC 5.1.1.3
   D-Glutamate <-> L-Glutamate  (cytosol)
   Genes: WP_039802236.1

118. Myo-inositol 1-phosphatase, EC 3.1.3.25
   H2O + 1D-myo-Inositol 1-phosphate -> Myo-Inositol + Phosphate  (cytosol)
   Genes: WP_039802410.1 or WP_040107441.1

119. Undecaprenyl-diphosphatase
   H2O + Undecaprenyl diphosphate -> H+ + Phosphate + Undecaprenyl phosphate  (cytosol)
   Genes: WP_039803847.1

120. GDP-mannose phyrophosphatase, EC 3.6.1.21
   GDP-D-mannose + H2O -> GMP + 2 H+ + D-Mannose 1-phosphate  (cytosol)

121. Mannose-1-phosphate guanylyltransferase (GDP), EC 2.7.7.22
   GDP + H+ + D-Mannose 1-phosphate -> GDP-D-mannose + Phosphate  (cytosol)
   Genes: WP_039801539.1 or WP_039805755.1

Subsystem: Cell Envelope Biosynthesis